DTDP-L-rhamnose biosynthesis in Chitinophaga caeni

Class: Carbohydrate biosynthesis. Proteins placed by automatic annotation (unreviewed entries).

Member: dTDP-4-dehydrorhamnose 3,5-epimerase (EC 5.1.3.13). Genes: rfbC (COR50_09365, A0A291QTX1)
  dTDP-4-dehydro-6-deoxy-alpha-D-glucose = dTDP-4-dehydro-beta-L-rhamnose [RHEA:16969]
Member: dTDP-4-dehydrorhamnose reductase (EC 1.1.1.133). Genes: rfbD (COR50_09360, A0A291QTR8), COR50_12805 (A0A291R169)
  dTDP-beta-L-rhamnose + NADP(+) = dTDP-4-dehydro-beta-L-rhamnose + NADPH + H(+) [RHEA:21796]
